UDP-alpha-D-xylose biosynthesis in Rubritalea squalenifaciens DSM 18772

Class: Nucleotide-sugar biosynthesis. Proteins placed by automatic annotation (unreviewed entries).

Other members. Genes: SAMN02745181_0732 (A0A1M6DG59)
